Lipopolysaccharide Biosynthesis / Recycling in Giesbergeria anulus ATCC 35958
Subsystem of EMBL GEMs Giesbergeria anulus ATCC 35958, a genome-scale metabolic model of Giesbergeria anulus ATCC 35958. It holds 37 reactions and 24 genes.
The model file names no subsystems; reactions are grouped by the subsystem or pathway that their identifiers have in BiGG, VMH, KEGG or MetaCyc, so a group may be only a fragment of its pathway.

reaction | equation | compartment | EC | gene rule | PMID
3-deoxy -D-manno-octulosonic -acid 8-phosphate synthase | D-Arabinose 5-phosphate + H2O + Phosphoenolpyruvate -> 3-Deoxy-D-manno-octulosonate 8-phosphate + Phosphate | cytosol | 2.5.1.55 | WP_091457842.1 | -
3-deoxy-manno-octulosonate-8-phosphatase | H2O + 3-Deoxy-D-manno-octulosonate 8-phosphate -> 3-Deoxy-D-manno-2-octulosonate + Phosphate | cytosol | 3.1.3.45 | WP_091458428.1 | -
3-deoxy-manno-octulosonate cytidylyltransferase | CTP + 3-Deoxy-D-manno-2-octulosonate -> CMP-3-deoxy-D-manno-octulosonate + Diphosphate | cytosol | 2.7.7.38 | WP_091452842.1 | -
3-deoxy-D-manno-octulosonic acid transferase | CMP-3-deoxy-D-manno-octulosonate + 2,3,2'3'-Tetrakis(beta-hydroxymyristoyl)-D-glucosaminyl-1,6-beta-D-glucosamine 1,4'-bisphosphate -> CMP + H+ + KDO-lipid IV(A) | cytosol | 2.4.99.12 | WP_091451555.1 | -
3-deoxy-D-manno-octulosonic acid transferase | CMP-3-deoxy-D-manno-octulosonate + KDO-lipid IV(A) -> CMP + H+ + KDO(2)-lipid IV(A) | cytosol | 2.4.99.13 | WP_091451555.1 | -
Endotoxin Synthesis (lauroyl transferase) | Dodecanoyl-ACP (n-C12:0ACP) + KDO(2)-lipid IV(A) -> Acyl carrier protein + KDO(2)-lipid IV(A) with laurate | cytosol | 2.3.1.241 | WP_091458642.1 | -
UDP-N-acetylglucosamine acyltransferase | (R)-3-Hydroxytetradecanoyl-[acyl-carrier protein] + UDP-N-acetyl-D-glucosamine <-> Acyl carrier protein + UDP-3-O-(3-hydroxytetradecanoyl)-N-acetylglucosamine | cytosol | 2.3.1.129 | WP_091452440.1 or (WP_091452440.1 and WP_091453797.1) | -
UDP-3-O-acetylglucosamine deacetylase | H2O + UDP-3-O-(3-hydroxytetradecanoyl)-N-acetylglucosamine -> Acetate + UDP-3-O-(3-hydroxytetradecanoyl)-D-glucosamine | cytosol | 3.5.1.108 | WP_091455214.1 | -
UDP-3-O-(3-hydroxymyristoyl)glucosamine acyltransferase | (R)-3-Hydroxytetradecanoyl-[acyl-carrier protein] + UDP-3-O-(3-hydroxytetradecanoyl)-D-glucosamine -> Acyl carrier protein + H+ + UDP-2,3-bis(3-hydroxytetradecanoyl)glucosamine | cytosol | 2.3.1.191 | WP_091452446.1 | -
Lipid A disaccaride synthase | 2,3-Bis(3-hydroxytetradecanoyl)-beta-D-glucosaminyl 1-phosphate + UDP-2,3-bis(3-hydroxytetradecanoyl)glucosamine -> H+ + Lipid A Disaccharide + UDP | cytosol | 2.4.1.182 | WP_091452437.1 | -
Tetraacyldisaccharide 4'kinase | ATP + Lipid A Disaccharide -> ADP + H+ + 2,3,2'3'-Tetrakis(beta-hydroxymyristoyl)-D-glucosaminyl-1,6-beta-D-glucosamine 1,4'-bisphosphate | cytosol | 2.7.1.130 | WP_091453209.1 | -
UDP-sugar hydrolase | H2O + UDP-2,3-bis(3-hydroxytetradecanoyl)glucosamine -> 2 H+ + 2,3-Bis(3-hydroxytetradecanoyl)-beta-D-glucosaminyl 1-phosphate + UMP | cytosol | 3.6.1.54 | WP_091455587.1 | -
Endotoxin Synthesis (myristoyl transferase) | KDO(2)-lipid IV(A) with laurate + Myristoyl-ACP (n-C14:0ACP) -> Acyl carrier protein + KDO(2)-lipid (A) | cytosol | 2.3.1.243 | WP_091458641.1 | -
Heptosyltransferase I (LPS core synthesis) | ADP-L-glycero-D-manno-heptose + KDO(2)-lipid (A) -> ADP + H+ + Heptosyl-kdo2-lipidA | cytosol | 2.4 | WP_091452412.1 | -
Heptosyltransferase II (LPS core synthesis) | ADP-L-glycero-D-manno-heptose + Heptosyl-kdo2-lipidA -> ADP + H+ + Heptosyl-heptosyl-kdo2-lipidA | cytosol | 2 | WP_091452406.1 | -
Glucosyltransferase (LPS core synthesis) (glucosyl-(1->4Hep1)-heptosyl-(1->3)-heptosyl-(1->5)-kdo2-lipidA) | Heptosyl-heptosyl-kdo2-lipidA + UDPglucose -> H+ + UDP + Glucosyl-heptosyl-heptosyl-kdo2-lipidA | cytosol | - | WP_091452409.1 | -
Heptosyltransferase (LPS core synthesis) (heptosyl-(1->3Hep2)-glucosyl-(1->4Hep1)-heptosyl-(1->3)-heptosyl-(1->5)-kdo2-lipidA) | ADP-L-glycero-D-manno-heptose + Glucosyl-heptosyl-heptosyl-kdo2-lipidA -> ADP + H+ + Heptosyl-glucosyl-heptosyl-heptosyl-kdo2-lipidA | cytosol | - | - | -
Geobacter metallireucens modelified lipid A transport via ABC system (periplasm) | ATP [cytosol] + H2O [cytosol] + Heptosyl-glucosyl-heptosyl-heptosyl-kdo2-lipidA [cytosol] -> ADP [cytosol] + H+ [cytosol] + Phosphate [cytosol] + Heptosyl-glucosyl-heptosyl-heptosyl-kdo2-lipidA [periplasm] | several | - | WP_091455556.1 | -
4-amino-4-deoxy-L-arabinotransferase (LPS lipid A modification, periplasmic face of membrane)) | Undecaprenyl phosphate-4-amino-4-deoxy-L-arabinose + Heptosyl-glucosyl-heptosyl-heptosyl-kdo2-lipidA -> Undecaprenyl phosphate + 4-Amino-4-deoxy-L-arabinose modified core oligosaccharide lipid A (G. metallireducens, variant 1) | periplasm | - | - | -
G. metallireducens core lipid A transport via ABC system (periplasm to extracellular) | ATP [cytosol] + H2O [cytosol] + 4-Amino-4-deoxy-L-arabinose modified core oligosaccharide lipid A (G. metallireducens, variant 1) [periplasm] -> ADP [cytosol] + H+ [cytosol] + Phosphate [cytosol] + 4-Amino-4-deoxy-L-arabinose modified core oligosaccharide lipid A (G. metallireducens, variant 1) [extracellular space] | several | - | - | -
Undecaprenyl phosphate transport (cytoplasm to periplasm) | Undecaprenyl phosphate [periplasm] -> Undecaprenyl phosphate [cytosol] | several | - | - | -
Lipid A transport via ABC system (periplasm) | ATP [cytosol] + H2O [cytosol] + KDO(2)-lipid (A) [cytosol] -> ADP [cytosol] + H+ [cytosol] + Phosphate [cytosol] + KDO(2)-lipid (A) [periplasm] | several | - | WP_091452579.1 or WP_091455556.1 | -
Phosphoethanolamine transferase (c-C16:1) | KDO(2)-lipid (A) + Phosphatidylethanolamine (dihexadec-9enoyl, n-C16:1) -> 1,2-Diacyl-sn-glycerol (dihexadec-9-enoyl, n-C16:1) + Phosphoethanolamine KDO(2)-lipid (A) | periplasm | - | WP_091458702.1 | -
Phosphoethanolamine lipid A transport via vector (periplasm to extracellular) | Phosphoethanolamine KDO(2)-lipid (A) [periplasm] -> Phosphoethanolamine KDO(2)-lipid (A) [extracellular space] | several | - | - | -
Phosphoethanolamine transferase (c-C16:1) | KDO(2)-lipid (A) + Phosphatidylethanolamine (dioctadec-11-enoyl, n-C18:1) -> 1,2-Diacyl-sn-glycerol (dioctadec-11-enoyl, n-C18:1) + Phosphoethanolamine KDO(2)-lipid (A) | periplasm | - | WP_091458702.1 | -
Endotoxin Synthesis (palmitoleoyl ACP) | Cis-hexadec-9-enoyl-[acyl-carrier protein] (n-C16:1) + KDO(2)-lipid IV(A) -> Acyl carrier protein + KDO(2)-lipid IV(A) with palmitoleoyl | cytosol | - | WP_091458641.1 | -
Endotoxin Synthesis (myristoyl transferase) | KDO(2)-lipid IV(A) with palmitoleoyl + Myristoyl-ACP (n-C14:0ACP) -> Acyl carrier protein + Cold adapted KDO(2)-lipid (A) | cytosol | - | WP_091458641.1 | -
Lipid (cold) A transport via ABC system (periplasm) | ATP [cytosol] + H2O [cytosol] + Cold adapted KDO(2)-lipid (A) [cytosol] -> ADP [cytosol] + H+ [cytosol] + Phosphate [cytosol] + Cold adapted KDO(2)-lipid (A) [periplasm] | several | - | WP_091452579.1 | -
Cold lipid A transport via vector (periplasm to extracellular) | Cold adapted KDO(2)-lipid (A) [periplasm] -> Cold adapted KDO(2)-lipid (A) [extracellular space] | several | - | - | -
Sedoheptulose 7-phosphate isomerase | Sedoheptulose 7-phosphate -> D-Glycero-D-manno-heptose 7-phosphate | cytosol | 5.3.1.28 | WP_091452398.1 | -
D-glycero-D-manno-heptose 7-phosphate kinase | ATP + D-Glycero-D-manno-heptose 7-phosphate -> ADP + D-Glycero-D-manno-heptose 1,7-bisphosphate + H+ | cytosol | - | WP_091453156.1 | -
D-glycero-D-manno-heptose 1,7-bisphosphate phosphatase | D-Glycero-D-manno-heptose 1,7-bisphosphate + H2O -> D-Glycero-D-manno-heptose 1-phosphate + Phosphate | cytosol | - | WP_091453159.1 | -
D-glycero-D-manno-hepose 1-phosphate adenyltransferase | ATP + D-Glycero-D-manno-heptose 1-phosphate + H+ -> ADP-D-glycero-D-manno-heptose + Diphosphate | cytosol | 2.7.7.70 | WP_091453156.1 | -
ADP-D-glycero-D-manno-heptose epimerase | ADP-D-glycero-D-manno-heptose -> ADP-L-glycero-D-manno-heptose | cytosol | 5.1.3.20 | WP_091452401.1 | -
UDP-glucuronate C-4'' decarboxylase | NAD+ + UDP-D-glucuronate -> CO2 + NADH + UDP-4-keto-pyranose | cytosol | 1.1.1.305 | - | -
UDP-4''-ketopentose:UDP-4-amino-4-deoxy-L-arabinose aminotransferase | L-Glutamate + UDP-4-keto-pyranose <-> 2-Oxoglutarate + Uridine 5''-diphospho-{beta}-4-deoxy-4-amino-L-arabinose | cytosol | 2.6.1.87 | WP_091456923.1 | -
Transport (cytoplasm to periplasm) | Undecaprenyl phosphate-4-amino-4-deoxy-L-arabinose [cytosol] -> Undecaprenyl phosphate-4-amino-4-deoxy-L-arabinose [periplasm] | several | - | - | -

Genes: WP_091452401.1, WP_091458642.1, WP_091458641.1, WP_091452409.1, WP_091455556.1, WP_091453156.1, WP_091453159.1, WP_091452412.1, WP_091452406.1, WP_091452842.1, WP_091458428.1, WP_091457842.1, WP_091452579.1, WP_091452437.1, WP_091451555.1, WP_091458702.1, WP_091452398.1, WP_091453209.1, WP_091452446.1, WP_091452440.1, WP_091453797.1, WP_091456923.1, WP_091455214.1, WP_091455587.1